allantoin degradation to glyoxylate II

Organism: Cucumis sativus
Source: CucumberCyc enzyme list, placed on PMN pathways by enzyme name (computationally predicted pathway/genome database)

Reactions in order:
[allantoin degradation to ureidoglycolate II (ammonia producing)]
1. (S)-(+)-allantoin [out] + H+ [out] => (S)-(+)-allantoin [in] + H+ [in] (TRANS-RXN0-444; location: inner membrane (sensu Gram-negative Bacteria))
   no enzyme is linked to this step in the database
2. (S)-(+)-allantoin + H2O => H+ + allantoate (EC 3.5.2.5; ALLANTOINASE-RXN)
   enzyme: allantoinase, encoded by Cucsa.126590
3. 2 H+ + allantoate + H2O => (S)-ureidoglycine + ammonium + CO2 (EC 3.5.3.9; ALLANTOATE-DEIMINASE-RXN)
   enzyme: allantoate amidohydrolase, encoded by Cucsa.134540
4. (S)-ureidoglycine + H2O => (S)-ureidoglycolate + ammonium (EC 3.5.3.26; URUR-RXN)
   enzyme: (S)-ureidoglycine aminohydrolase, encoded by Cucsa.042700
5. 2 H+ + H2O + (S)-ureidoglycolate => 2 ammonium + CO2 + glyoxylate (EC 3.5.1.116; UREIDOGLYCOLATE-HYDROLASE-RXN)
   enzyme: ureidoglycolate amidohydrolase, encoded by Cucsa.254980

Genes (4): Cucsa.126590, Cucsa.134540, Cucsa.042700, Cucsa.254980

Identifier: PWY-5692
Pathway class: Allantoin Degradation
Sub-pathways: allantoin degradation to ureidoglycolate II (ammonia producing)
Evidence in the reference record: experimental
References: PMID 10860551

Summary (from the reference record of this pathway):
As part of the allantoin degradation pathway, allantoate can be converted to S-ureidoglycolate in two routes. In one route (EC 3.5.3.4) the nitrogen is liberated as urea and in the other (EC 3.5.3.9) it is liberated as ammonia (the later route is performed in two steps, via the intermediate a (-)-ureidoglycine). In addition, there are two possible routes from S-ureidoglycolate to glyoxylate: In one route (EC 4.3.2.3) nitrogen is liberated as urea, and the other (EC 3.5.3.19) it is liberated as ammonia. There has been an ongoing debate which of these routes is used by the soy bean plant Glycine max. Early reports found that different cultivars were utilizing different routes [PMID 16664492, 16664133, 16665292, 16666035, 10944160]. Specifically, [PMID 16666035] reported that this plant is the first organism in which the whole pathway proceeds without production of urea, and this pathway is described here. It should be noted that a later study questioned this statement, suggesting that the previous investigations may have been misled by side effects of the enzyme inhibitor used. That study proposed that both cultivars are utilizing the same degradation pathway, in which the route from allantoate to S-ureidoglycolate involves the production of ammonia, while the conversion of S-ureidoglycolate to glyoxylate was carried out by EC 4.3.2.3, resulting in production of urea [PMID 15020640] (see allantoin degradation to glyoxylate III).
